Protoheme biosynthesis in Kribbella antibiotica

Class: Porphyrin-containing compound metabolism. Proteins placed by automatic annotation (unreviewed entries).

Member: coproporphyrinogen III oxidase (coproporphyrin-forming) (EC 1.3.3.15). Genes: hemG (E1263_26375, A0A4R4ZAE9)
  coproporphyrinogen III + 3 O2 = coproporphyrin III + 3 H2O2 [RHEA:43436]
Member: coproporphyrin ferrochelatase (EC 4.99.1.9). Genes: cpfC (E1263_20400, A0A4R4ZK71)
  Fe-coproporphyrin III + 2 H(+) = coproporphyrin III + Fe(2+) [RHEA:49572]
